alpha-Linolenic acid metabolism - Sinocyclocheilus anshuiensis
KEGG pathway sanh00592
Organism: Sinocyclocheilus anshuiensis (Eukaryotes > Animals > Fishes > Cypriniformes)
Derived from the reference map by orthology, which does not show that the pathway is active here.
Class: Metabolism > Lipid metabolism

## Reactions
- OPC8-CoA => trans-2-Enoyl-OPC8-CoA. OPC8-CoA + FAD <=> trans-2-Enoyl-OPC8-CoA + FADH2 (R07888, EC 1.3.3.6). Catalysed by acyl-CoA oxidase: acox3 (107660714), 107661972, acox1 (107702990).
- 3-Oxo-OPC8-CoA => OPC6-CoA. OPC6-CoA + Acetyl-CoA <=> CoA + 3-Oxo-OPC8-CoA (R07891, EC 2.3.1.16). Catalysed by acetyl-CoA acyltransferase 1: 107670419, 107701655.
- OPC6-CoA => trans-2-Enoyl-OPC6-CoA. OPC6-CoA + FAD <=> trans-2-Enoyl-OPC6-CoA + FADH2 (R07892, EC 1.3.3.6). Catalysed by acyl-CoA oxidase: acox3, 107661972, acox1.
- 3-Oxo-OPC6-CoA => OPC4-CoA. OPC4-CoA + Acetyl-CoA <=> CoA + 3-Oxo-OPC6-CoA (R07895, EC 2.3.1.16). Catalysed by acetyl-CoA acyltransferase 1: 107670419, 107701655.
- OPC4-CoA => trans-2-Enoyl-OPC4-CoA. OPC4-CoA + FAD <=> trans-2-Enoyl-OPC4-CoA + FADH2 (R07896, EC 1.3.3.6). Catalysed by acyl-CoA oxidase: acox3, 107661972, acox1.
- 3-Oxo-OPC4-CoA => (+)-7-Isojasmonic acid CoA. (+)-7-Isojasmonic acid CoA + Acetyl-CoA <=> CoA + 3-Oxo-OPC4-CoA (R07899, EC 2.3.1.16). Catalysed by acetyl-CoA acyltransferase 1: 107670419, 107701655.
- (9Z,12Z,15Z)-Octadecatrienoic acid => Stearidonic acid. (9Z,12Z,15Z)-Octadecatrienoic acid + Reduced acceptor + Oxygen <=> Stearidonic acid + Acceptor + 2 H2O (R07861, EC 1.14.19.-). Catalysed by acyl-CoA 6-desaturase (Delta-6 desaturase): 107655157, 107674834.
- Phosphatidylcholine => (9Z,12Z,15Z)-Octadecatrienoic acid. Phosphatidylcholine + H2O <=> 1-Acyl-sn-glycero-3-phosphocholine + (9Z,12Z,15Z)-Octadecatrienoic acid (R07859, EC 3.1.1.4). Catalysed by secretory phospholipase A2: pla2g12b (107660215), pla2g3 (107665777), 107665940, 107672398, 107674667, 107687982, 107687988, pla2g12a (107692613), 107694032, 107702679, 107703140, 107703141, 107703142, 107703381, 107704109; phospholipase B1, membrane-associated: 107654820, plb1 (107659236); cytosolic phospholipase A2: 107654280, pla2g4c (107656596), 107677770, 107689769, 107689812, 107693742, 107696149, 107698318, 107701849, 107701850, 107701851, 107701853; calcium-independent phospholipase A2: 107667889, 107704553; HRAS-like suppressor 3: 107676524, 107680588, 107680652, 107694489, 107703067.
- Phosphatidylcholine => (9Z,12Z,15Z)-Octadecatrienoic acid. Phosphatidylcholine + H2O <=> 2-Acyl-sn-glycero-3-phosphocholine + (9Z,12Z,15Z)-Octadecatrienoic acid (R07860, EC 3.1.1.32). Catalysed by HRAS-like suppressor 3: 107676524, 107680588, 107680652, 107694489, 107703067.
